EMBL GEMs Phenylobacterium immobile ATCC 35973 strain E: 4 hydroxyphenylacetate catabolism
Organism: Phenylobacterium immobile ATCC 35973 strain E
8 reactions and 9 genes.
The model file names no subsystems; reactions are grouped by the subsystem or pathway that their identifiers have in BiGG, VMH, KEGG or MetaCyc, so a group may be only a fragment of its pathway.

1. 4 hydroxyphenylacetate 3 monooxygenase FADH2, EC 1.14.14.9
   FADH2 + O2 + 4-Hydroxyphenylacetate -> FAD + H2O + 3-4-Dihydroxyphenylacetate  (cytosol)
   Genes: WP_091743231.1

2. 3 4 dihydroxyphenylacetate 2 3 dioxygenase, EC 1.13.11.15
   O2 + 3-4-Dihydroxyphenylacetate -> H+ + 2-Hydroxy-5-carboxymethylmuconate-Semialdehyde  (cytosol)

3. 4 carboxy 2 hydroxymuconate 6 semialdehyde dehydrogenase, EC 1.2.1.60
   H2O + NAD+ + 2-Hydroxy-5-carboxymethylmuconate-Semialdehyde -> 2 H+ + NADH + 5-Carboxymethyl-2-hydroxymuconate  (cytosol)
   Genes: WP_091743253.1

4. 5 carboxymethyl 2 hydroxymuconate delta isomerase, EC 5.3.3.10
   5-Carboxymethyl-2-hydroxymuconate -> 5-Carboxy-2-oxohept-3-enedioate  (cytosol)
   Genes: WP_091743247.1

5. 5 carboxy 2 oxohept 3 enedioate decarboxylation
   H+ + 5-Carboxy-2-oxohept-3-enedioate -> CO2 + 2-Hydroxyhepta-2-4-dienedioate  (cytosol)
   Genes: WP_091739516.1 or WP_091743250.1 or WP_091743251.1

6. 2hh24dd hydratase
   H2O + 2-Hydroxyhepta-2-4-dienedioate -> 4-Hydroxy-2-ketopimelate  (cytosol)
   Genes: WP_091743246.1

7. 4h2kpi Lyase, EC 4.1.2.52
   4-Hydroxy-2-ketopimelate -> Pyruvate + Succinic semialdehyde  (cytosol)
   Genes: WP_091743245.1

8. 4 hydroxyphenylacetate 3 monooxygenase nadh, EC 1.14.14.9
   H+ + NADH + O2 + 4-Hydroxyphenylacetate -> H2O + NAD+ + 3-4-Dihydroxyphenylacetate  (cytosol)
   Genes: WP_091743231.1 or (WP_091743231.1 and WP_091743236.1)

Genes: WP_091743246.1, WP_091743245.1, WP_091743231.1, WP_091743253.1, WP_091743247.1, WP_091743236.1, WP_091739516.1, WP_091743250.1, WP_091743251.1